superpathway of pyrimidine nucleobases salvage

Organism: Zea mays
Source: CornCyc table of 20230103 (computationally predicted pathway/genome database)

Steps:
[pyrimidine nucleobases salvage I]
1. 5-phospho-α-D-ribose 1-diphosphate + uracil => diphosphate + UMP (EC 2.4.2.9; URACIL-PRIBOSYLTRANS-RXN)
   enzyme: uracil phosphoribosyltransferase, encoded by Zm00001eb036480, Zm00001eb102380, Zm00001eb139240, Zm00001eb210120, Zm00001eb229170, Zm00001eb241070, Zm00001eb289550, Zm00001eb412190
[UTP and CTP de novo biosynthesis]
2. ATP + UMP => ADP + UDP (EC 2.7.4.22, 2.7.4.14; RXN-12002)
   enzyme: UMP kinase, encoded by Zm00001eb084300, Zm00001eb140160, Zm00001eb193140, Zm00001eb256910, Zm00001eb268760, Zm00001eb362410, Zm00001eb418760
3. ATP + UDP => ADP + UTP (EC 2.7.4.6; UDPKIN-RXN)
   no enzyme is linked to this step in the database
4. ATP + UTP + L-glutamine + H2O => 2 H+ + ADP + phosphate + CTP + L-glutamate (EC 6.3.4.2; CTPSYN-RXN)
   enzyme: CTP synthetase, encoded by Zm00001eb137100, Zm00001eb158100, Zm00001eb162140, Zm00001eb296480, Zm00001eb344260, Zm00001eb358270, Zm00001eb359410

Genes (22): Zm00001eb036480, Zm00001eb102380, Zm00001eb139240, Zm00001eb210120, Zm00001eb229170, Zm00001eb241070, Zm00001eb289550, Zm00001eb412190, Zm00001eb084300, Zm00001eb140160, Zm00001eb193140, Zm00001eb256910, Zm00001eb268760, Zm00001eb362410, Zm00001eb418760, Zm00001eb137100, Zm00001eb158100, Zm00001eb162140, Zm00001eb296480, Zm00001eb344260, Zm00001eb358270, Zm00001eb359410

Identifier: PWY-7208
Pathway class: Pyrimidine Nucleotide Salvage
Sub-pathways: pyrimidine nucleobases salvage I; UTP and CTP de novo biosynthesis
Evidence in the reference record: computational

Summary (from the reference record of this pathway):
General Background The essential ribonucleoside triphosphates (UTP and CTP) can be synthesized either de novo (see superpathway of pyrimidine ribonucleotides de novo biosynthesis) or by utilizing free pyrimidine bases (uracil and cytosine) or their nucleosides (uridine and cytidine) by importing them from the environment. Both free bases and nucleosides can be imported into the cell by specialized transporters [PMID 8982282, 22616996, 22857534]. On the other hand, nucleotides (which are phosphorylated) can not be imported due to their negative charge, and thus can not be salvaged from the environment. Salvage is very important for many types of organisms and cells. Studies with the plant Arabidopsis thaliana showed that uracil salvage is necessary for early development [PMID 19563437] and that uridine salvage plays a crucial role in photoassimilate allocation and partioning [PMID 21828290]. The inability to salvage uracil caused a light-dependent dramatic pale-green to albino phenotype, dwarfism and the inability to produce viable progeny in loss-of-function mutants [PMID 19563437]. In mammals it is generally accepted that only the liver and kidney maintain de novo pyrimidine and purine synthesis, and supply other tissues and organs, including the brain, with pyrimidine nucleosides (mainly uridine) and purine nucleosides and bases for nucleotide synthesis [PMID 11782482, 15772079, 16769123]. Any of the pyrimidine bases and pyrimidine nucleosides can in theory serve as a total source of pyrimidine for ribonucleoside triphosphates biosynthesis (and subsequently for deoxyribonucleoside triphosphates synthesis). It is well documented that yeast prefer to salvage nucleobases, while animals prefer the salvage of nucleosides. About This Pathway The key enzyme in the salvage of the pyrimidine nucleobase uracil is (uracil phosphoribosyltransferase (EC 2.4.2.9) (UPRT), which transfers a phosphoribosyl group from 5-phospho-α-D-ribose 1-diphosphate (PRPP) to uracil, generating UMP in a single step. The enzyme is found in archaea, bacteria, lower eukaryotes and plants [PMID 16660311, 216696, 2189783, 8856065, 11773618, 14658380]. This pathway was shown to be the major route for uracil salvage in potato tubers [PMID 12244448]. Mammals lack the enzyme, and thereby are unable to perform the one-step salvage of uracil [PMID 15685165] and are limited to recycling pyrimidine nucleosides via uridine kinases (see pyrimidine ribonucleosides salvage I). Some archaea, bacteria and lower eukaryotes that possess the enzyme cytosine deaminase (EC 3.5.4.1) are also able to salvage exogenously supplied cytosine by converting it to uracil (see pyrimidine nucleobases salvage II). Once the nucleobases are converted to UMP, it can be phosphorylated to form the RNA building blocks UTP and CTP by the enzymes that participate in the de novo biosynthetic pathway, as described in the pathway UTP and CTP de novo biosynthesis.
